# Neuroactive ligand-receptor interaction - Propithecus coquereli (Coquerel's sifaka)
KEGG pathway pcoq04080
Organism: Propithecus coquereli (Coquerel's sifaka) (Eukaryotes > Animals > Mammals > Primates)
Projected from a reference pathway through KEGG orthologs, so not all of it need apply to this organism.
Class: Environmental Information Processing > Signaling molecules and interaction

## Interactions and regulation (reference wiring, genes placed by orthology)
  Key: -> activation, -| inhibition, => induced expression, =| repressed expression, --- binding, -+- dissociation, ..> indirect effect, -/- lost interaction, ... state change.
  Acetylcholine -> CHRM1 group (CHRM1, CHRM2, CHRM3, CHRM4, CHRM5)
  L-Adrenaline/L-Noradrenaline -> ADRA1A group (ADRA1A, ADRA1B, ADRA1D, ADRA2A, ADRA2B, ADRA2C, ADRB1, ADRB2, ADRB3)
  Dopamine -> DRD1 group (DRD1, DRD2, DRD3, DRD4, 105825144 [DRD5])
  GHRL -> GHSR
  POMC -> MC2R/MC3R/MC4R
  PRSS2 group (PRSS2, F2, PLG, CTSG, GZMA, 105827054 [PRSS1_2_3], 105827086 [PRSS1_2_3]) -> F2R group (F2R, F2RL1, F2RL2, F2RL3)
  UTS2/UTS2B -> UTS2R
  105827548 [AVP] -> AVPR1A/AVPR1B/AVPR2
  Anandamide/2-Arachidonoylglycerol -> CNR1/CNR2
  2-Acetyl-1-alkyl-sn-glycero-3-phosphocholine -> PTAFR
  ADM -> CALCR/CALCRL
  CRH group (CRH, UCN, UCN2, UCN3) -> CRHR1/CRHR2
  Calcitonin -> CALCR/CALCRL
  SLURP1 group (SLURP1, LYPD6, LYPD6B, 105813339 [SLURP2], 105813338 [LYNX1]) -> CHRNA1 group (CHRNA1, CHRNA2, CHRNA3, CHRNA4, CHRNA5, CHRNA6, CHRNA7, CHRNA9, CHRNA10, CHRNB1, CHRNB2, CHRNB3, CHRNB4, CHRND, CHRNE, CHRNG)
  N-Acetylaspartylglutamate -> GRIN1 group (GRIN1, GRIN2A, GRIN2B, GRIN2C, GRIN2D, GRIN3A, GRIN3B)
  4-Aminobutanoate -> GABRA2 group (GABRA2, GABRA4, GABRA6, GABRA1, GABRA5, GABRA3, GABRB1, GABRB2, GABRB3, GABRD, GABRE, GABRG1, GABRG3, GABRP, GABRR1, GABRR2, GABRR3, GABRQ)
  Acetylcholine -> CHRNA1 group
  Serotonin -> HTR1E group (HTR1E, HTR1F, HTR1B, HTR1D, HTR1A, HTR2A, HTR2B, HTR2C, HTR4, HTR5A, HTR6, HTR7, 105810645 [HTR5])
  Histamine -> HRH1/HRH2/HRH3
  MLN -> MLNR
  NMS -> NMUR1/NMUR2
  NPFF/NPVF -> NPFFR1/NPFFR2
  PMCH -> MCHR1/MCHR2
  GNRH1/GNRH2P -> GNRHR
  TRH -> TRHR
  GIP -> GIPR
  GCG -> GCGR
  GCG -> GLP1R/GLP2R
  ATP/UTP/ADP -> P2RX2 group (P2RX2, P2RX3, P2RX4, P2RX5, P2RX7, P2RX6)
  L-Glutamate -> GRIA1 group (GRIA1, GRIA2, GRIA3, GRIA4, GRIK1, GRIK3, GRIK4, GRIK5, GRID2, GRIN1, GRIN2A, GRIN2B, GRIN2C, GRIN2D, GRIN3A, GRIN3B, 105815781 [GRIK2], 105813375 [GRID1])
  L-Aspartate -> GRIA1 group
  L-Cysteate -> GRIA1 group
  L-Homocysteic acid -> GRIA1 group
  APELA/105822688 [APELA] -> APLNR
  AGT -> AGTR1/AGTR2
  APLN -> APLNR
  NPY/PPY -> NPY1R group (NPY1R, NPY2R, NPY5R, GPR83, 105815986 [NPY4R])
  NPB -> NPBWR1/NPBWR2/105809580 [NPBWR2]
  NPS -> NPSR1
  FSHB/CGA -> FSHR
  CGA/105809276 [LHB] -> LHCGR
  TSHB/CGA -> TSHR
  GPHA2/GPHB5 -> TSHR
  Melatonin -> MTNR1A/MTNR1B/GPR50
  1-Acyl-sn-glycerol 3-phosphate -> LPAR4 group (LPAR4, LPAR1, LPAR2, LPAR3)
  GHRH -> GHRHR
  PTH/PTH2 -> PTH1R/PTH2R
  ADCYAP1 -> ADCYAP1R1
  Glycine -> GLRA1 group (GLRA1, GLRA2, GLRA3, GLRB)
  beta-Alanine -> GLRA1 group
  Taurine -> GLRA1 group
  N-Arachidonyldopamine -> TRPV1
  NMB/GRP -> NMBR/GRPR/BRS3
  KNG1 -> BDKRB1/BDKRB2
  C3 -> C3AR1
  Bombesin -> NMBR/GRPR/BRS3
  NTS -> NTSR1/NTSR2
  POMC/PDYN -> OPRD1 group (OPRD1, OPRK1, OPRM1, OPRL1)
  Morphine -> OPRD1 group
  Endomorphin-1/Endomorphin-2 -> OPRD1 group
  Prostaglandin D2 -> PTGDR
  Prostaglandin E2 -> PTGER1 group (PTGER1, PTGER2, PTGER3, PTGER4)
  Sphingosine 1-phosphate/Sphinganine 1-phosphate -> S1PR1 group (S1PR1, S1PR3, S1PR2, S1PR4, S1PR5)
  Leukotriene B4 -> LTB4R/LTB4R2
  SCT -> SCTR
  N-Oleoyldopamine -> TRPV1
  Anandamide -> TRPV1
  Porphyrin -> TSPO/TSPO2
  Palmitoylethanolamide -> TRPV1
  C5 -> C5AR1
  CCK -> CCKAR/CCKBR
  Lipoxin A4 -> FPR1/FPR2
  OXT -> OXTR
  SST -> SSTR1 group (SSTR1, SSTR2, SSTR3, SSTR4, SSTR5)
  HCRT -> HCRTR1/HCRTR2
  Prostaglandin F2alpha -> PTGFR
  Prostaglandin I2 -> PTGIR
  Thromboxane A2 -> TBXA2R
  AGT -> MAS1
  RLN2 group (RLN2, RLN3, INSL3, INSL5) -> RXFP1 group (RXFP1, RXFP2, RXFP3, RXFP4)
  L-Glutamate/L-Aspartate/L-Cysteate -> GRM1 group (GRM1, GRM2, GRM3, GRM4, GRM5, GRM6, GRM7, 105818635 [GRM8])
  105822566 [GH] -> GHR
  Cortisol -> NR3C1
  Triiodothyronine/Thyroxine -> THRA/THRB
  EDN1/EDN3 -> EDNRA
  GAL -> GALR1/GALR2/GALR3
  SPX -> GALR1/GALR2/GALR3
  TAC1/TAC4 -> TACR1
  TAC1 -> TACR2
  TAC3 -> TACR3
  Adenosine -> ADORA1/ADORA2A/ADORA2B
  ATP/UTP/ADP -> P2RY2 group (P2RY2, P2RY1, P2RY4, P2RY6, LPAR6, LPAR4, GPR35, P2RY14, P2RY8, P2RY13, 105826148 [P2RY10])
  Leukotriene C4/Leukotriene D4/Leukotriene E4 -> CYSLTR1/CYSLTR2
  4-Aminobutanoate -> GABBR2/GABBR1/GPR156
  LEP -> LEPR
  PRL -> PRLR
  Progesterone -> PGRMC2/PGRMC1
  Progesterone -> PAQR9
  Progesterone -> PGRMC2/PGRMC1

## Genes
  105827054: cationic trypsin-like [K01312; EC 3.4.21.4]
  PRSS2 (105827085): trypsin-2 [K01312; EC 3.4.21.4]
  105827086: trypsin-like [K01312; EC 3.4.21.4]
  F2 (105811083): prothrombin isoform X1 [K01313; EC 3.4.21.5]
  PLG (105812401): LOW QUALITY PROTEIN: plasminogen [K01315; EC 3.4.21.7]
  CTSG (105812758): cathepsin G [K01319; EC 3.4.21.20]
  GZMA (105819116): granzyme A [K01352; EC 3.4.21.78]
  KNG1 (105807671): kininogen-1 isoform X1 [K03898]
  F2R (105826501): proteinase-activated receptor 1 [K03914]
  BDKRB1 (105814965): B1 bradykinin receptor [K03915]
  BDKRB2 (105814963): B2 bradykinin receptor [K03916]
  C3 (105811847): LOW QUALITY PROTEIN: complement C3 [K03990]
  C5 (105826411): complement C5 [K03994]
  C3AR1 (105805071): C3a anaphylatoxin chemotactic receptor [K04009]
  C5AR1 (105817587): C5a anaphylatoxin chemotactic receptor 1 [K04010]
  CHRM1 (105827324): muscarinic acetylcholine receptor M1 [K04129]
  CHRM2 (105809011): muscarinic acetylcholine receptor M2 [K04130]
  CHRM3 (105823096): muscarinic acetylcholine receptor M3 [K04131]
  CHRM4 (105811087): muscarinic acetylcholine receptor M4 [K04132]
  CHRM5 (105814510): muscarinic acetylcholine receptor M5 [K04133]
  ADRA1A (105825279): alpha-1A adrenergic receptor isoform X1 [K04135]
  ADRA1B (105810768): adrenergic receptor alpha-1B [K04136]
  ADRA1D (105806210): adrenergic receptor alpha-1D [K04137]
  ADRA2A (105825989): adrenergic receptor alpha-2A [K04138]
  ADRA2B (105808302): adrenergic receptor alpha-2B [K04139]
  ADRA2C (105818899): adrenergic receptor alpha-2C [K04140]
  ADRB1 (105825995): adrenergic receptor beta-1 [K04141]
  ADRB2 (105821545): adrenergic receptor beta-2 [K04142]
  ADRB3 (105815843): adrenergic receptor beta-3 [K04143]
  DRD1 (105824849): D(1A) dopamine receptor [K04144]
  DRD2 (105822219): D(2) dopamine receptor isoform X1 [K04145]
  DRD3 (105816746): dopamine receptor D3 [K04146]
  DRD4 (105816504): dopamine receptor D4 [K04147]
  HRH1 (105819000): histamine H1 receptor [K04149]
  HRH2 (105824848): histamine receptor H2 [K04150]
  HRH3 (105818534): histamine receptor H3 [K04151]
  HTR1E (105805330): 5-hydroxytryptamine receptor 1 [K04153]
  HTR1F (105810357): 5-hydroxytryptamine receptor 1 [K04153]
  HTR1B (105811779): 5-hydroxytryptamine receptor 1 [K04153]
  HTR1D (105815680): 5-hydroxytryptamine receptor 1 [K04153]
  HTR1A (105826560): 5-hydroxytryptamine receptor 1 [K04153]
  HTR2A (105809924): 5-hydroxytryptamine receptor 2A isoform X1 [K04157]
  HTR2B (105816718): 5-hydroxytryptamine receptor 2B [K04157]
  HTR2C (105817734): 5-hydroxytryptamine receptor 2C [K04157]
  HTR4 (105821553): 5-hydroxytryptamine receptor 4 [K04160]
  105810645: 5-hydroxytryptamine receptor 5 [K04161]
  HTR5A (105818213): 5-hydroxytryptamine receptor 5 [K04161]
  HTR6 (105820448): 5-hydroxytryptamine receptor 6 [K04162]
  HTR7 (105822671): 5-hydroxytryptamine receptor 7 isoform X1 [K04163]
  AGTR1 (105809190): type-1 angiotensin II receptor [K04166]
  AGTR2 (105818023): angiotensin II receptor type 2 [K04167]
  NMBR (105819336): neuromedin B receptor [K04168]
  GRPR (105805764): gastrin-releasing peptide receptor [K04169]
  BRS3 (105819271): bombesin receptor subtype-3 [K04170]
  FPR1 (105809538): formyl peptide receptor 1 [K04172]
  FPR2 (105809532): formyl peptide receptor-like [K04173]
  APLNR (105810060): apelin receptor [K04174]
  CCKAR (105826252): cholecystokinin A receptor [K04194]
  CCKBR (105818300): cholecystokinin B receptor [K04195]
  EDNRA (105822957): endothelin receptor type A [K04197]
  MC2R (105814865): adrenocorticotropic hormone receptor [K04200]
  MC3R (105811598): melanocortin 3 receptor [K04201]
  MC4R (105816362): melanocortin 4 receptor [K04202]
  NPY1R (105811815): neuropeptide Y receptor type 1 [K04204]
  NPY2R (105811115): neuropeptide Y receptor type 2 [K04205]
  105815986: neuropeptide Y receptor type 4 [K04206]
  NPY5R (105811816): neuropeptide Y receptor type 5 [K04207]
  GPR83 (105822975): G protein-coupled receptor 83 [K04210]
  NTSR1 (105818520): neurotensin receptor 1 [K04211]
  NTSR2 (105814025): neurotensin receptor 2 [K04212]
  OPRD1 (105811672): delta-type opioid receptor [K04213]
  OPRK1 (105824066): kappa-type opioid receptor [K04214]
  OPRM1 (105812375): mu-type opioid receptor [K04215]
  OPRL1 (105809579): nociceptin receptor [K04216]
  SSTR1 (105810071): somatostatin receptor 1 [K04217]
  SSTR2 (105824730): somatostatin receptor 2 [K04218]
  SSTR3 (105805205): somatostatin receptor 3 [K04219]
  SSTR4 (105817443): somatostatin receptor 4 [K04220]
  SSTR5 (105813037): somatostatin receptor 5 [K04221]
  TACR1 (105826869): tachykinin receptor 1 [K04222]
  TACR2 (105821902): tachykinin receptor 2 [K04223]
  TACR3 (105818947): tachykinin receptor 3 [K04224]
  AVPR1A (105824203): arginine vasopressin receptor 1A [K04226]
  AVPR1B (105821198): arginine vasopressin receptor 1B [K04227]
  AVPR2 (105824548): arginine vasopressin receptor 2 [K04228]
  OXTR (105812303): oxytocin receptor [K04229]
  GALR1 (105814013): galanin receptor 1 [K04230]
  GALR2 (105824775): galanin receptor 2 [K04231]
  GALR3 (105805166): galanin receptor 3 [K04232]
  F2RL1 (105826567): proteinase-activated receptor 2 [K04234]
  F2RL2 (105826610): proteinase-activated receptor 3 isoform X1 [K04235]
  F2RL3 (105826285): proteinase-activated receptor 4 [K04236]
  HCRTR1 (105808619): hypocretin (orexin) receptor 1 [K04238]
  HCRTR2 (105813901): hypocretin (orexin) receptor 2 [K04239]
  NPFFR1 (105821670): neuropeptide FF receptor 1 [K04240]
  UTS2R (105819996): urotensin 2 receptor [K04241]
  FSHR (105805892): follicle stimulating hormone receptor [K04247]
  LHCGR (105805904): lutropin-choriogonadotropic hormone receptor [K04248]
  TSHR (105819792): thyrotropin receptor [K04249]
  PTGER1 (105807898): prostaglandin E2 receptor EP1 subtype [K04258]
  PTGER2 (105825872): prostaglandin E2 receptor EP2 subtype [K04259]
  PTGER3 (105806725): prostaglandin E2 receptor EP3 subtype isoform X1 [K04260]
  PTGER4 (105814843): prostaglandin E2 receptor EP4 subtype [K04261]
  PTGFR (105823826): prostaglandin F receptor [K04262]
  PTGIR (105817635): prostacyclin receptor [K04263]
  TBXA2R (105811961): thromboxane A2 receptor [K04264]
  ADORA1 (105819633): adenosine receptor A1 [K04265]
  ADORA2A (105823743): adenosine receptor A2a [K04266]
  ADORA2B (105816111): adenosine receptor A2b [K04267]
  P2RY2 (105811524): P2Y purinoceptor 2 isoform X1 [K04269]
  P2RY1 (105809122): P2Y purinoceptor 1 [K04270]
  P2RY4 (105809558): P2Y purinoceptor 4 [K04271]
  P2RY6 (105811420): P2Y purinoceptor 6 [K04272]
  LPAR6 (105813420): lysophosphatidic acid receptor 6 [K04273]
  105826148: putative P2Y purinoceptor 10 [K04274]
  LPAR4 (105826176): lysophosphatidic acid receptor 4 [K04275]
  GPR35 (105824825): C-X-C chemokine receptor type 8 [K04276]
  CNR1 (105805325): cannabinoid receptor 1 isoform X1 [K04277]
  CNR2 (105815679): cannabinoid receptor 2 [K04278]
  PTAFR (105811666): platelet-activating factor receptor [K04279]
  GNRHR (105811193): gonadotropin-releasing hormone receptor [K04280]
  TRHR (105811178): thyrotropin-releasing hormone receptor [K04282]
  GHSR (105806959): growth hormone secretagogue receptor [K04284]
  MTNR1A (105810097): melatonin receptor type 1A [K04285]
  MTNR1B (105820691): melatonin receptor type 1B [K04286]
  GPR50 (105821622): G protein-coupled receptor 50 [K04287]
  S1PR1 (105818798): sphingosine 1-phosphate receptor 1 [K04288]
  LPAR1 (105807752): lysophosphatidic acid receptor 1 isoform X1 [K04289]
  S1PR3 (105817774): sphingosine 1-phosphate receptor 3 [K04290]
  LPAR2 (105818116): lysophosphatidic acid receptor 2 [K04291]
  S1PR2 (105807834): sphingosine 1-phosphate receptor 2 [K04292]
  S1PR4 (105811893): sphingosine 1-phosphate receptor 4 [K04293]
  LPAR3 (105823830): lysophosphatidic acid receptor 3 [K04294]
  S1PR5 (105807831): sphingosine 1-phosphate receptor 5 [K04295]
  LTB4R (105812767): leukotriene B4 receptor 1 [K04296]
  LTB4R2 (105812769): leukotriene B4 receptor 2 [K04297]
  P2RY14 (105809176): P2Y purinoceptor 14 [K04299]
  MAS1 (105812389): proto-oncogene Mas [K04303]
  RXFP1 (105816478): relaxin family peptide receptor 1 [K04306]
  RXFP2 (105808486): relaxin family peptide receptor 2 [K04307]
  PRLHR (105808684): prolactin releasing hormone receptor [K04314]
  MCHR1 (105805189): melanin-concentrating hormone receptor 1 [K04320]
  CYSLTR1 (105826177): cysteinyl leukotriene receptor 1 [K04322]
  CYSLTR2 (105813973): cysteinyl leukotriene receptor 2 [K04323]
  PTGDR (105825873): prostaglandin D2 receptor [K04332]
  CALCR (105812994): calcitonin receptor [K04576]
  CALCRL (105825749): calcitonin receptor-like [K04577]
  CRHR1 (105819072): corticotropin-releasing factor receptor 1 isoform X1 [K04578]
  CRHR2 (105807332): corticotropin-releasing factor receptor 2 isoform X1 [K04579]
  GIPR (105817593): gastric inhibitory polypeptide receptor [K04580]
  GLP1R (105821439): glucagon-like peptide 1 receptor [K04581]
  GLP2R (105818063): glucagon-like peptide 2 receptor [K04582]
  GCGR (105820003): glucagon receptor [K04583]
  GHRHR (105807337): growth hormone releasing hormone receptor [K04584]
  PTH1R (105806097): parathyroid hormone receptor 1 [K04585]
  PTH2R (105823934): parathyroid hormone receptor 2 [K04586]
  ADCYAP1R1 (105807334): pituitary adenylate cyclase-activating polypeptide type I receptor [K04587]
  SCTR (105810637): secretin receptor [K04588]
  VIPR1 (105806069): vasoactive intestinal peptide receptor 1 [K04589]
  GRM1 (105819328): metabotropic glutamate receptor 1 isoform X1 [K04603]
  GRM5 (105808222): metabotropic glutamate receptor 5 [K04604]
  GRM2 (105813327): metabotropic glutamate receptor 2 [K04605]
  GRM3 (105809663): metabotropic glutamate receptor 3 [K04606]
  GRM4 (105812202): metabotropic glutamate receptor 4 [K04607]
  GRM6 (105814878): metabotropic glutamate receptor 6 [K04608]
  GRM7 (105822285): metabotropic glutamate receptor 7 [K04609]
  105818635: metabotropic glutamate receptor 8 [K04610]
  GABBR2 (105805382): gamma-aminobutyric acid type B receptor subunit 2 [K04615]
  GABBR1 (105823039): gamma-aminobutyric acid type B receptor subunit 1 [K04615]
  GPR156 (105807141): gamma-aminobutyric acid type B receptor-like [K04617]
  CHRNA1 (105815548): nicotinic acetylcholine receptor alpha-1 [K04803]
  CHRNA2 (105825243): nicotinic acetylcholine receptor alpha-2 [K04804]
  CHRNA3 (105816448): nicotinic acetylcholine receptor alpha-3 [K04805]
  CHRNA4 (105818536): nicotinic acetylcholine receptor alpha-4 [K04806]
  CHRNA5 (105816449): nicotinic acetylcholine receptor alpha-5 [K04807]
  CHRNA6 (105819665): nicotinic acetylcholine receptor alpha-6 [K04808]
  CHRNA7 (105808941): neuronal acetylcholine receptor subunit alpha-7 isoform X1 [K04809]
  CHRNA9 (105810498): nicotinic acetylcholine receptor alpha-9 [K04810]
  CHRNA10 (105811492): nicotinic acetylcholine receptor alpha-10 [K04811]
  CHRNB1 (105819465): nicotinic acetylcholine receptor beta-1 [K04812]
  CHRNB2 (105821819): nicotinic acetylcholine receptor beta-2 [K04813]
  CHRNB3 (105819666): nicotinic acetylcholine receptor beta-3 [K04814]
  CHRNB4 (105816471): nicotinic acetylcholine receptor beta-4 [K04815]
  CHRND (105822354): nicotinic acetylcholine receptor delta [K04816]
  CHRNE (105822878): nicotinic acetylcholine receptor epsilon [K04817]
  CHRNG (105822355): nicotinic acetylcholine receptor gamma [K04818]
  NMUR1 (105816716): neuromedin U receptor 1 [K05052]
  NMUR2 (105821566): neuromedin U receptor 2 [K05053]
  MCHR2 (105824447): melanin-concentrating hormone receptor 2 [K05054]
  LEPR (105806243): leptin receptor [K05062]
  GHR (105826710): growth hormone receptor [K05080]
  PRLR (105807202): prolactin receptor isoform X1 [K05081]
  GABRA2 (105806682): gamma-aminobutyric acid receptor subunit alpha-2 [K05175]
  GABRA4 (105806700): gamma-aminobutyric acid receptor subunit alpha-4 [K05175]
  GABRA6 (105810760): gamma-aminobutyric acid receptor subunit alpha-6 [K05175]
  GABRA1 (105810761): gamma-aminobutyric acid receptor subunit alpha-1 [K05175]
  GABRA5 (105813334): gamma-aminobutyric acid receptor subunit alpha-5 [K05175]
  GABRA3 (105822891): gamma-aminobutyric acid receptor subunit alpha-3 isoform X1 [K05175]
  GABRB1 (105806702): gamma-aminobutyric acid receptor subunit beta-1 isoform X1 [K05181]
  GABRB2 (105810759): gamma-aminobutyric acid receptor subunit beta-2 [K05181]
  GABRB3 (105813331): gamma-aminobutyric acid receptor subunit beta-3 isoform X1 [K05181]
  GABRD (105820917): gamma-aminobutyric acid receptor subunit delta [K05184]
  GABRE (105822900): gamma-aminobutyric acid receptor subunit epsilon [K05185]
  GABRG1 (105806680): gamma-aminobutyric acid receptor subunit gamma-1 [K05186]
  GABRG3 (105813346): gamma-aminobutyric acid receptor subunit gamma-3 [K05186]
  GABRP (105814645): gamma-aminobutyric acid receptor subunit pi isoform X1 [K05189]
  GABRR1 (105805327): gamma-aminobutyric acid receptor subunit rho-1 isoform X1 [K05190]
  GABRR2 (105805354): gamma-aminobutyric acid receptor subunit rho-2 [K05190]
  GABRR3 (105817197): gamma-aminobutyric acid receptor subunit rho-3 [K05190]
  GABRQ (105822894): gamma-aminobutyric acid receptor subunit theta [K05192]
  GLRA1 (105821546): glycine receptor alpha-1 [K05193]
  GLRA2 (105814726): glycine receptor alpha-2 [K05194]
  GLRA3 (105816273): glycine receptor alpha-3 [K05195]
  GLRB (105817328): glycine receptor beta [K05196]
  GRIA1 (105817487): glutamate receptor 1 isoform X1 [K05197]
  GRIA2 (105817329): glutamate receptor 2 [K05198]
  GRIA3 (105826811): glutamate receptor 3 isoform X1 [K05199]
  GRIA4 (105822174): glutamate receptor 4 [K05200]
  GRIK1 (105820795): glutamate receptor, ionotropic kainate 1 [K05201]
  105815781: glutamate receptor, ionotropic kainate 2 [K05202]
  GRIK3 (105808570): glutamate receptor, ionotropic kainate 3 [K05203]
  GRIK4 (105810845): glutamate receptor, ionotropic kainate 4 [K05204]
  GRIK5 (105817612): glutamate receptor, ionotropic kainate 5 [K05205]
  105813375: glutamate receptor delta-1 subunit [K05206]
  GRID2 (105812655): glutamate receptor delta-2 subunit [K05207]
  GRIN1 (105818713): glutamate receptor ionotropic, NMDA 1 isoform X1 [K05208]
  GRIN2A (105813016): glutamate receptor ionotropic, NMDA 2A isoform X1 [K05209]
  GRIN2B (105816683): glutamate receptor ionotropic, NMDA 2B [K05210]
  GRIN2C (105824768): glutamate receptor ionotropic, NMDA 2C [K05211]
  GRIN2D (105809381): glutamate receptor ionotropic, NMDA 2D [K05212]
  GRIN3A (105805390): glutamate receptor ionotropic, NMDA 3A [K05213]
  GRIN3B (105811261): glutamate receptor ionotropic, NMDA 3B [K05214]
  P2RX2 (105820715): P2X purinoceptor 2 [K05216]
  P2RX3 (105810041): P2X purinoceptor 3 [K05217]
  P2RX4 (105825649): P2X purinoceptor 4 [K05218]
  P2RX5 (105816972): P2X purinoceptor 5 [K05219]
  P2RX7 (105825650): P2X purinoceptor 7 [K05220]
  P2RX6 (105822376): P2X purinoceptor 6 [K05221]
  TRPV1 (105816990): transient receptor potential cation channel subfamily V member 1 isoform X1 [K05222]
  NMB (105809872): neuromedin B [K05223]
  GRP (105816364): gastrin-releasing peptide [K05224]
  APLN (105817626): apelin [K05225]
  CCK (105814032): cholecystokinin [K05226]
  EDN3 (105820081): endothelin-3 [K05227]
  POMC (105816888): pro-opiomelanocortin [K05228]
  PMCH (105815136): pro-melanin-concentrating hormone [K05229]
  NPY (105807339): neuropeptide Y [K05232]
  PPY (105822107): pancreatic polypeptide [K05234]
  NTS (105816320): neurotensin [K05235]
  SST (105808268): somatostatin [K05237]
  TAC1 (105813014): tachykinin 1 [K05239]
  TAC3 (105816233): tachykinin 3 [K05240]
  TAC4 (105823783): tachykinin 4 [K05241]
  105827548: arginine vasopressin [K05242]
  OXT (105827547): oxytocin-neurophysin 1 [K05243]
  GAL (105826806): galanin [K05244]
  HCRT (105820222): hypocretin (orexin) neuropeptide [K05246]
  NPFF (105816007): neuropeptide FF-amide peptide [K05247]
  UTS2 (105824932): urotensin 2 [K05248]
  FSHB (105814581): follitropin subunit beta [K05250]
  TSHB (105810584): thyrotropin subunit beta [K05251]
  GNRH1 (105825220): gonadotropin-releasing hormone [K05252]
  GNRH2P (105827546): gonadotropin-releasing hormone [K05252]
  TRH (105820420): thyrotropin-releasing hormone [K05253]
  GHRL (105812676): ghrelin [K05254]
  CRH (105825370): corticoliberin [K05256]
  UCN2 (105805741): urocortin 2/3 [K05257]
  UCN3 (105826921): urocortin 2/3 [K05257]
  GIP (105822853): gastric inhibitory polypeptide [K05258]
  GCG (105819562): glucagon [K05259]
  GHRH (105822023): growth hormone-releasing hormone [K05260]
  PTH (105818299): parathyroid hormone [K05261]
  ADCYAP1 (105816625): pituitary adenylate cyclase-activating polypeptide [K05262]
  SCT (105816505): secretin [K05263]
  MLN (105821665): motilin [K05265]
  MLNR (105814141): motilin receptor [K05266]
  NPB (105820025): preproneuropeptide B [K05267]
  NPBWR1 (105824076): neuropeptides B/W receptor 1 [K05268]
  LEP (105826739): leptin isoform X1 [K05424]
  105822566: growth hormone [K05438]
  PRL (105805714): prolactin [K05439]
  THRA (105824310): thyroid hormone receptor alpha [K05547]
  TSPO (105805293): translocator protein [K05770]
  TSPO2 (105807496): translocator protein 2 [K05770]
  NR3C1 (105811539): glucocorticoid receptor [K05771]
  105825144: dopamine receptor D5 [K05840]
  THRB (105810560): thyroid hormone receptor beta isoform X1 [K08362]
  KISS1R (105811280): KISS1 receptor [K08374]
  NPFFR2 (105822806): neuropeptide FF receptor 2 [K08375]
  NPSR1 (105805815): neuropeptide S receptor [K08376]
  105809580: neuropeptides B/W receptor 2 [K08377]
  NPBWR2 (105818540): neuropeptides B/W receptor 2 [K08377]
  P2RY8 (105820334): P2Y purinoceptor 8 [K08386]
  P2RY13 (105809174): P2Y purinoceptor 13 [K08388]
  RXFP3 (105807207): relaxin family peptide receptor 3 [K08397]
  RXFP4 (105821935): relaxin family peptide receptor 4 [K08398]
  105809276: lutropin subunit beta [K08521]
  CGA (105805309): glycoprotein hormones alpha chain [K08522]
  AGT (105823200): angiotensinogen [K09821]
  ADM (105818429): adrenomedullin [K12333]
  PDYN (105827579): proenkephalin-B [K15840]
  EDN1 (105817473): endothelin-1 [K16366]
  PGRMC2 (105809470): membrane-associated progesterone receptor component 2 [K17278]
  PGRMC1 (105817757): membrane-associated progesterone receptor component 1 [K17278]
  RLN2 (105812833): relaxin 1/2 [K21998]
  INSL3 (105818125): insulin-like 3 [K21999]
  RLN3 (105807884): relaxin 3 [K22000]
  INSL5 (105817926): insulin-like 5 [K22001]
  UCN (105816899): urocortin [K23142]
  PTH2 (105809296): tuberoinfundibular peptide of 39 residues [K23143]
  SLURP1 (105813305): secreted Ly-6/uPAR-related protein 1 [K23681]
  105813339: secreted Ly-6/uPAR-related protein 2 [K23682]
  UTS2B (105807586): urotensin-2B [K24267]
  APELA (105811827): apelin receptor early endogenous ligand [K25355]
  105822688: apelin receptor early endogenous ligand [K25355]
  LYPD6 (105822318): Ly-6/uPAR domain-containing protein 6 [K25367]
  LYPD6B (105822325): Ly-6/uPAR domain-containing protein 6B [K25368]
  105813338: Ly-6/neurotoxin-like protein 1 [K25369]
  GPHA2 (105827461): glycoprotein hormone alpha-2 [K25483]
  GPHB5 (105819828): glycoprotein hormone beta-5 [K25484]
  NMS (105808266): neuromedin S [K25690]
  NPS (105819167): neuropeptide S [K25691]
  NPVF (105807344): pro-FMRFamide-related neuropeptide VF [K25692]
  SPX (105807575): spexin [K25694]
  PAQR9 (105812872): membrane progestin receptor epsilon [K26170]
  OGFRL1 (105811750): opioid growth factor receptor [K27951]
  OGFR (105818579): opioid growth factor receptor [K27951]
